Cysteine Metabolism in Marinobacter antarcticus CGMCC 1 10835
Subsystem of EMBL GEMs Marinobacter antarcticus CGMCC 1 10835, a genome-scale metabolic model of Marinobacter antarcticus CGMCC 1 10835. It holds 12 reactions and 13 genes.
The model file names no subsystems; reactions are grouped by the subsystem or pathway that their identifiers have in BiGG, VMH, KEGG or MetaCyc, so a group may be only a fragment of its pathway.

1. Alanyl aminopeptidase (cys-gly), EC 3.4.13.18
   Cys-Gly + H2O → L-Cysteine + Glycine  (cytosol)
   Genes: WP_072797956.1 or WP_072798229.1 or WP_072799327.1

2. Cysteine Desulfhydrase, EC 4.4.1.8
   L-Cysteine + H2O → Hydrogen sulfide + Ammonium + Pyruvate  (cytosol)
   Genes: WP_072797309.1

3. Cysteine synthase, EC 2.5.1.65
   O-Acetyl-L-serine + Hydrogen sulfide → Acetate + L-Cysteine + H+  (cytosol)
   Genes: WP_072799045.1

4. Cysteine desulfurase
   L-Cysteine → L-Alanine + Sulfur  (cytosol)
   Genes: WP_072798229.1

5. Sulfate adenyltransferase, EC 2.7.7.4
   ATP + GTP + H2O + Sulfate → Adenosine 5'-phosphosulfate + GDP + Phosphate + Diphosphate  (cytosol)
   Genes: WP_072799794.1

6. Adenylyl-sulfate kinase, EC 2.7.1.25
   Adenosine 5'-phosphosulfate + ATP → ADP + H+ + 3'-Phosphoadenylyl sulfate  (cytosol)
   Genes: WP_072794888.1

7. Phosphoadenylyl-sulfate reductase (thioredoxin), EC 1.8.4.8
   3'-Phosphoadenylyl sulfate + Reduced thioredoxin → 2 H+ + Adenosine 3',5'-bisphosphate + Sulfite + Oxidized thioredoxin  (cytosol)
   Genes: WP_011784020.1

8. 3',5'-bisphosphate nucleotidase, EC 3.1.3.7
   H2O + Adenosine 3',5'-bisphosphate → AMP + Phosphate  (cytosol)
   Genes: WP_072794967.1 or WP_072796711.1

9. Phosphoadenylyl-sulfate reductase (glutaredoxin), EC 1.8.4.8
   Glutaredoxin (reduced) + 3'-Phosphoadenylyl sulfate → Glutaredoxin (oxidized) + 2 H+ + Adenosine 3',5'-bisphosphate + Sulfite  (cytosol)
   Genes: WP_072798984.1

10. Serine O-acetyltransferase, EC 2.3.1.30
   Acetyl-CoA + L-Serine ⇌ O-Acetyl-L-serine + CoA  (cytosol)
   Genes: WP_072798219.1

11. O-acetyl-L-serine sulfhydrylase, EC 2.5.1.47
   O-Acetyl-L-serine + Thiosulfate → Acetate + S-Sulfo-L-cysteine  (cytosol)
   Genes: WP_072796782.1 or WP_072799045.1

12. S-sulfo-L-cysteine sulfite lyase
   2 Reduced glutathione + S-Sulfo-L-cysteine → L-Cysteine + Oxidized glutathione + H+ + Sulfite  (cytosol)